7-cyano-7-deazaguanine biosynthesis in Shewanella maritima

Class: Purine metabolism. Proteins placed by automatic annotation (unreviewed entries).

Member: 6-carboxytetrahydropterin synthase (EC 4.1.2.50). Genes: EXU30_17885 (A0A411PLE9)
  7,8-dihydroneopterin 3'-triphosphate + H2O = 6-carboxy-5,6,7,8-tetrahydropterin + triphosphate + acetaldehyde + 2 H(+) [RHEA:27966]
Member: 7-carboxy-7-deazaguanine synthase (EC 4.3.99.3). Genes: queE (EXU30_19980, A0A411PMH0)
  6-carboxy-5,6,7,8-tetrahydropterin + H(+) = 7-carboxy-7-carbaguanine + NH4(+) [RHEA:27974]
Member: 7-cyano-7-deazaguanine synthase (EC 6.3.4.20). Genes: queC (EXU30_19975, A0A411PMI9)
  7-carboxy-7-carbaguanine + NH4(+) + 2 ATP = 7-cyano-7-carbaguanine + 2 AMP + 2 diphosphate + 2 H(+) [RHEA:27982]
